EMBL GEMs Skermania piniformis NBRC 15059: Oxidative Phosphorylation
Organism: Skermania piniformis NBRC 15059
12 reactions and 26 genes.
The model file names no subsystems; reactions are grouped by the subsystem or pathway that their identifiers have in BiGG, VMH, KEGG or MetaCyc, so a group may be only a fragment of its pathway.

1. Cytochrome oxidase bd (ubiquinol-8: 2 protons)
   2 H+ [cytosol] + 0.5 O2 [cytosol] + Ubiquinol-8 [cytosol] => H2O [cytosol] + Ubiquinone-8 [cytosol] + 2 H+ [extracellular space]
   Genes: WP_066474033.1 and WP_066474036.1 and WP_066474038.1 and WP_066474040.1

2. Formate dehydrogenase (quinone-8: 2 protons), EC 1.2.2.1
   Formate [cytosol] + 3 H+ [cytosol] + Ubiquinone-8 [cytosol] => CO2 [cytosol] + Ubiquinol-8 [cytosol] + 2 H+ [extracellular space]
   Genes: WP_083530256.1

3. L-Lactate dehydrogenase (ubiquinone), EC 1.1.2.3
   L-Lactate + Ubiquinone-8 => Pyruvate + Ubiquinol-8  (cytosol)
   Genes: WP_066467040.1

4. L-Lactate dehydrogenase (menaquinone), EC 1.1.2.3
   L-Lactate + Menaquinone 8 => Menaquinol 8 + Pyruvate  (cytosol)
   Genes: WP_066467040.1

5. NADH dehydrogenase (ubiquinone-8 )
   H+ + NADH + Ubiquinone-8 => NAD+ + Ubiquinol-8  (cytosol)
   Genes: WP_066466918.1 or WP_083530344.1

6. NADPH Quinone Reductase (Ubiquinone-8)
   H+ + NADPH + Ubiquinone-8 => NADP+ + Ubiquinol-8  (cytosol)
   Genes: WP_066469719.1

7. NAD transhydrogenase, EC 1.6.1.3
   NAD+ + NADPH => NADH + NADP+  (cytosol)
   Genes: WP_066468429.1 and WP_066468430.1 and WP_083529891.1

8. Nitrite Reductase (NADH), EC 1.7.1.4
   5 H+ + 3 NADH + Nitrite => 2 H2O + 3 NAD+ + Ammonium  (cytosol)
   Genes: (WP_066469569.1 and WP_066469570.1) or (WP_066466975.1 and WP_066469039.1 and WP_083529771.1)

9. QRr
   H+ + NADPH + Ubiquinone => NADP+ + Ubiquinol  (cytosol)
   Genes: WP_066467041.1

10. Thioredoxin reductase (NADPH), EC 1.8.1.9
   H+ + NADPH + Oxidized thioredoxin => NADP+ + Reduced thioredoxin  (cytosol)
   Genes: WP_066466864.1 or WP_066467479.1 or WP_066471993.1 or WP_066473317.1 or WP_083530250.1

11. CYO1a
   2 H+ [cytosol] + 2 Ferricytochrome c [cytosol] + Ubiquinol [cytosol] => 2 H+ [extracellular space] + 2 Ferrocytochrome c C42H53FeN8O6S2 [cytosol] + Ubiquinone [cytosol]
   Genes: WP_066468819.1 and WP_066468821.1 and WP_066469182.1

12. CYO1b
   0.5 O2 + 2 Ferrocytochrome c C42H53FeN8O6S2 => H2O + 2 Ferricytochrome c  (cytosol)